Organism: Zoysia japonica

Inferred computationally, by protein orthology, from the curated rice pathway; names of forms and residue numbers follow that pathway's proteins.

Steps, following the curated links (steps without a link are placed after those that make their inputs):

Step 1: ornithine carbamoyltransferase
Equation: L-Cit + Pi → L-Orn + CAP
Takes place in: cytosol
Catalyst: Zjn_sc00007.1.g07560.1.sm.mkhc, ornithine carbamoyltransferase activity (EC 2.1.3.3)
Where:
  L-Cit = L-citrulline zwitterion
  L-Orn = L-ornithinium(1+)
  CAP = carbamoyl phosphate(2-)
Follows, from another pathway: Synthesis of L-Ornithine catalyzed by acetyltransferase; Synthesis of L-Ornithine catalyzed by deacetylase; arginase
Followed by: step 2
Leads on, in another pathway, to: ornithine aminotransferase (L-glutamate-5-semialdehyde to L-ornithine)

Step 2: ornithine aminotransferase
Equation: L-Orn + 2OG → L-Glu5S + L-Glu
Takes place in: cytosol
Catalyst: Zjn_sc00019.1.g03150.1.sm.mkhc, L-ornithine transaminase activity (EC 2.6.1.13)
Where:
  2OG = 2-oxoglutarate(2-)
  L-Glu5S = L-glutamic 5-semialdehyde zwitterion
  L-Glu = L-glutamate(1-)
Follows, from another pathway: arginase; glutamate-5-semialdehyde dehydrogenase
Followed by: step 1
Leads on, in another pathway, to: ornithine carbamoyltransferase (L-ornithine to L-citrulline)

Step 3: pyrroline-5-carboxylate reductase
Equation: 1PYR-5COOH + NAD(P)H + H+ → L-Pro + NAD(P)+
Takes place in: cytosol
Catalyst: Zjn_sc00034.1.g01380.1.sm.mkhc, pyrroline-5-carboxylate reductase activity (EC 1.5.1.2)
Where:
  1PYR-5COOH = (S)-1-pyrroline-5-carboxylate
  NAD(P)H = any of NADH, NADPH
  L-Pro = L-proline zwitterion
  NAD(P)+ = any of NAD+, NADP+

Genes (3): Zjn_sc00007.1.g07560.1.sm.mkhc, Zjn_sc00019.1.g03150.1.sm.mkhc, Zjn_sc00034.1.g01380.1.sm.mkhc

These steps make up the pathway: Proline biosynthesis V (from arginine)
Plant Reactome R-ZJA-1119318; GO: L-proline biosynthetic process (GO:0055129)

Part of: Amino acid biosynthesis